RNA biosynthesis > RNA polymerase II-dependent transcription > RNA polymerase-II phosphorylation/dephosphorylation > group-I phosphatase
Lotus japonicus, MapMan bin assignment (PLAZA 5.0)

Identifier: 15.3.2.2
Parent bin: RNA biosynthesis > RNA polymerase II-dependent transcription > RNA polymerase-II phosphorylation/dephosphorylation

Genes assigned to this bin (2):
- Lj1g0021513
- Lj4g0027648
